Phytohormone action > signalling peptides > NCRP (non-cysteine-rich-peptide) category > CLE-TDIF-peptide activity > TDIF-precursor polypeptide
Punica granatum, MapMan bin assignment (PLAZA 5.0)

Identifier: 11.10.1.9.1
Parent bin: Phytohormone action > signalling peptides > NCRP (non-cysteine-rich-peptide) category > CLE-TDIF-peptide activity

Genes assigned to this bin (1):
- PGR044G2397
